Organism: Novosphingobium malaysiense. Proteins placed by automatic annotation (unreviewed entries).

Sub-pathway: S-adenosyl-L-methionine from L-methionine
Step 1 of 1: methionine adenosyltransferase (EC 2.5.1.6). Genes: metK (LK12_20510, A0A0B1ZJN4)
  L-methionine + ATP + H2O = S-adenosyl-L-methionine + phosphate + diphosphate [RHEA:21080]

Pathway: S-adenosyl-L-methionine biosynthesis (amino-acid biosynthesis) in Novosphingobium malaysiense.
